# Taurine and hypotaurine metabolism - Helicoverpa armigera (cotton bollworm)
KEGG pathway haw00430
Organism: Helicoverpa armigera (cotton bollworm) (Eukaryotes > Animals > Insects > Lepidoptera)
The steps and any description are KEGG's general ones. This genome's genes are matched to them by orthology.
Class: Metabolism > Metabolism of other amino acids

Reactions:
- L-Cysteine => 3-Sulfino-L-alanine. L-Cysteine + Oxygen <=> 3-Sulfino-L-alanine (R00893, EC 1.13.11.20). Catalysed by cysteine dioxygenase: 110374883.
- L-Cysteate => Taurine. L-Cysteate <=> Taurine + CO2 (R01682, EC 4.1.1.15). Catalysed by glutamate decarboxylase: Gad1 (110376183).
- Taurine => 5-L-Glutamyl-taurine. (5-L-Glutamyl)-peptide + Taurine <=> Peptide + 5-L-Glutamyl-taurine (R01687, EC 2.3.2.2). Catalysed by gamma-glutamyltranspeptidase / glutathione hydrolase: 110382221; gamma-glutamyltranspeptidase / glutathione hydrolase / leukotriene-C4 hydrolase: 110372805, 110374759.
- 3-Sulfino-L-alanine => Hypotaurine. 3-Sulfino-L-alanine <=> Hypotaurine + CO2 (R02466, EC 4.1.1.15). Catalysed by glutamate decarboxylase: Gad1.
- Cysteamine => Hypotaurine. Cysteamine + Oxygen <=> Hypotaurine (R02467, EC 1.13.11.19). Catalysed by cysteamine dioxygenase: 110373588.
